Organism: Fundulus heteroclitus. Proteins placed by automatic annotation (unreviewed entries).

Member: 4-hydroxybenzoate polyprenyltransferase (EC 2.5.1.39). Genes: ENSFHEG00000012640.1 (A0A146P3U6)
  menadiol + (2E,6E,10E)-geranylgeranyl diphosphate = menaquinol-4 + diphosphate [RHEA:74083]
  all-trans-decaprenyl diphosphate + 4-hydroxybenzoate = 4-hydroxy-3-(all-trans-decaprenyl)benzoate + diphosphate [RHEA:44564]

Pathway: menaquinone biosynthesis (quinol/quinone metabolism) in Fundulus heteroclitus.
